Galactose metabolism in Paenibacillus sambharensis

Class: Carbohydrate metabolism. Proteins placed by automatic annotation (unreviewed entries).

Member: galactokinase (EC 2.7.1.6). Genes: galK (DNH61_17115, A0A2W1LHZ7)
  alpha-D-galactose + ATP = alpha-D-galactose 1-phosphate + ADP + H(+) [RHEA:13553]
Member: UDP-glucose--hexose-1-phosphate uridylyltransferase (EC 2.7.7.12). Genes: galT (DNH61_17105, A0A2W1L960)
  alpha-D-galactose 1-phosphate + UDP-alpha-D-glucose = alpha-D-glucose 1-phosphate + UDP-alpha-D-galactose [RHEA:13989]
Member: UDP-glucose 4-epimerase (EC 5.1.3.2). Genes: galE (DNH61_17110, A0A2W1LS64)
  UDP-alpha-D-glucose = UDP-alpha-D-galactose [RHEA:22168]
